NAD biosynthesis in Exiguobacterium sibiricum 255-15

Genome GCF_000019905.1 (Bacilli); 7 of 9 orthologous groups present.

- NadB, Aspartate oxidase (COG0029; EC 1.4.3.16): EXIG_RS10730 (WP_012370970.1, 476 aa)
- NadA, Quinolinate synthase (COG0379; EC 2.5.1.72): EXIG_RS10720 (WP_012370968.1, 365 aa)
- NadC, Nicotinate-nucleotide pyrophosphorylase (COG0157; EC 2.4.2.19): EXIG_RS10725 (WP_012370969.1, 280 aa)
- PncB, Nicotinate phosphoribosyltransferase (COG1488; EC 6.3.4.21): EXIG_RS14355 (WP_012371678.1, 483 aa)
- NadD, Nicotinate mononucleotide adenylyltransferase (COG1057; EC 2.7.7.18): EXIG_RS04165 (WP_012369672.1, 189 aa)
- NadE, NAD+ synthase (COG0171; EC 6.3.1.5): EXIG_RS10355 (WP_012370893.1, 271 aa)
- PncC, Nicotinamide mononucleotide deamidase (COG1546; EC 3.5.1.42): EXIG_RS05450 (WP_012369928.1, 414 aa)
Not found in this genome: NadR (COG1056), NadR3 (COG3172)
